NAD biosynthesis in Thermosediminibacter oceani DSM 16646

Genome GCF_000144645.1 (Clostridia); 5 of 9 orthologous groups present.

- NadC, Nicotinate-nucleotide pyrophosphorylase (COG0157; EC 2.4.2.19): TOCE_RS01920 (WP_013275205.1, 266 aa)
  nicotinate beta-D-ribonucleotide + CO2 + diphosphate = quinolinate + 5-phospho-alpha-D-ribose 1-diphosphate + 2 H(+)
- PncB, Nicotinate phosphoribosyltransferase (COG1488; EC 6.3.4.21): TOCE_RS08265 (WP_013276410.1, 344 aa)
  5-phospho-alpha-D-ribose 1-diphosphate + nicotinate + ATP + H2O = nicotinate beta-D-ribonucleotide + ADP + phosphate + diphosphate
- NadD, Nicotinate mononucleotide adenylyltransferase (COG1057; EC 2.7.7.18): TOCE_RS03830 (WP_013275579.1, 204 aa)
  nicotinate beta-D-ribonucleotide + ATP + H(+) = deamido-NAD(+) + diphosphate
- NadE, NAD+ synthase (COG0171; EC 6.3.1.5): TOCE_RS06915 (WP_013276172.1, 237 aa)
  deamido-NAD(+) + NH4(+) + ATP = AMP + diphosphate + NAD(+) + H(+)
- PncC, Nicotinamide mononucleotide deamidase (COG1546; EC 3.5.1.42): TOCE_RS06070 (WP_013276014.1, 410 aa)
  beta-nicotinamide D-ribonucleotide + H2O = nicotinate beta-D-ribonucleotide + NH4(+)
Not found in this genome: NadB (COG0029), NadA (COG0379), NadR (COG1056), NadR3 (COG3172)
